Organism: Stachybotrys chlorohalonatus IBT 40285. Proteins placed by automatic annotation (unreviewed entries).

Other members. Genes: S40285_06341 (A0A084QAT5), S40285_04646 (A0A084QPG0)

Pathway: glycerol degradation via glycerol kinase pathway (polyol metabolism) in Stachybotrys chlorohalonatus IBT 40285.
